Coenzyme A biosynthesis in Actinomyces glycerinitolerans

Class: Cofactor biosynthesis. Proteins placed by automatic annotation (unreviewed entries).

Sub-pathway: CoA from (R)-pantothenate
Step 1 of 5: pantothenate kinase (EC 2.7.1.33). Genes: coaA (ACGLYG10_0460, A0A1M4RWI5)
  (R)-pantothenate + ATP = (R)-4'-phosphopantothenate + ADP + H(+) [RHEA:16373]
Step 3 of 5: phosphopantothenoylcysteine decarboxylase (EC 4.1.1.36); phosphopantothenate--cysteine ligase (CTP) (EC 6.3.2.5). Genes: coaBC (ACGLYG10_2354, A0A1M4S1Q9)
  N-[(R)-4-phosphopantothenoyl]-L-cysteine + H(+) = (R)-4'-phosphopantetheine + CO2 [RHEA:16793]
  (R)-4'-phosphopantothenate + L-cysteine + CTP = N-[(R)-4-phosphopantothenoyl]-L-cysteine + CMP + diphosphate + H(+) [RHEA:19397]
Step 4 of 5: pantetheine-phosphate adenylyltransferase (EC 2.7.7.3). Genes: coaD (ACGLYG10_0272, A0A1M4RVS5)
  (R)-4'-phosphopantetheine + ATP + H(+) = 3'-dephospho-CoA + diphosphate [RHEA:19801]
Step 5 of 5: dephospho-CoA kinase (EC 2.7.1.24). Genes: coaE (ACGLYG10_2480, A0A1M4S1Z5)
  3'-dephospho-CoA + ATP = ADP + CoA + H(+) [RHEA:18245]
